Organism: Populus trichocarpa
Source: MapMan bin assignment (PLAZA 5.0)

Sucrose (74):
LOC112327625, LOC18097549, LOC18097967, LOC18099373, LOC18099919, LOC18100284, LOC18100476, LOC18103067, LOC18103531, LOC18104437, LOC18105619, LOC18106486, LOC18106908, LOC18107084, LOC18108366, LOC18109467, LOC18111090, LOC7453628, LOC7454032, LOC7454461, LOC7454849, LOC7456262, LOC7457407, LOC7457647, LOC7458145,
LOC7458168, LOC7458381, LOC7459047, LOC7461280, LOC7461567, LOC7461652, LOC7462252, LOC7462253, LOC7463973, LOC7465110, LOC7465231, LOC7465525, LOC7465544, LOC7467415, LOC7467570, LOC7467822, LOC7469925, LOC7470585, LOC7471089, LOC7471492, LOC7475519, LOC7476741, LOC7477753, LOC7478513, LOC7478850,
LOC7479489, LOC7482157, LOC7482338, LOC7482898, LOC7483947, LOC7487419, LOC7487962, LOC7488116, LOC7488954, LOC7490531, LOC7490873, LOC7490908, LOC7491632, LOC7491751, LOC7491930, LOC7492465, LOC7493548, LOC7493860, LOC7493962, LOC7493972, LOC7496790, LOC7498210, Potri.004G074750, Potri.T124307

Gluconeogenesis (6):
- LOC7480188 (phosphoenolpyruvate carboxykinase (ATP) 1)
- LOC7458550 (probable pyruvate, phosphate dikinase regulatory protein, chloroplastic)
- LOC7492465 (fructose-1,6-bisphosphatase, cytosolic)
- LOC7497997 (pyruvate, phosphate dikinase, chloroplastic)
- LOC7467210 (phosphoenolpyruvate carboxykinase (ATP))
- LOC7467822 (fructose-1,6-bisphosphatase, cytosolic)

Fermentation (19):
LOC18099028, LOC112328255, LOC18093976, LOC112328256, LOC18109540, LOC112328390, LOC7476349, LOC7460369, LOC18099029, LOC7468064, LOC7472319, LOC18100910, LOC7483487, LOC7481430, LOC7485070, LOC7466418, LOC18106430, LOC7453761, Potri.003G111201

Plastidial glycolysis (23):
LOC18096940 LOC7460675 LOC7489798 LOC7477096 LOC7488380 LOC7481598 LOC7481599 LOC7470027 LOC7468907 LOC7487078 LOC7469653 LOC7470762 LOC7496585 LOC7480192 LOC7496010 LOC7453631 LOC7473440 LOC7494267 LOC7459807 LOC7498049 LOC7463993 LOC7495527 LOC7463204

Nucleotide sugar biosynthesis (70):
- LOC112324966 (glucosamine 6-phosphate N-acetyltransferase)
- LOC18094212 (phosphoacetylglucosamine mutase)
- LOC18094641 (UDP-N-acetylglucosamine diphosphorylase 1)
- LOC18095411 (trifunctional UDP-glucose 4,6-dehydratase/UDP-4-keto-6-deoxy-D-glucose 3,5-epimerase/UDP-4-keto-L-rhamnose-reductase RHM1)
- LOC18098003 (UDP-D-apiose/UDP-D-xylose synthase 2)
- LOC18099215 (GDP-mannose 4,6 dehydratase 1)
- LOC18100731 (trifunctional UDP-glucose 4,6-dehydratase/UDP-4-keto-6-deoxy-D-glucose 3,5-epimerase/UDP-4-keto-L-rhamnose-reductase RHM1)
- LOC18103527 (uncharacterized LOC18103527)
- LOC18105769 (probable UDP-arabinopyranose mutase 1)
- LOC18107096 (UDP-glucuronate 4-epimerase 6)
- LOC18107340 (UDP-arabinopyranose mutase 1)
- LOC18107349 (inositol oxygenase 2)
- LOC18107561 (L-arabinokinase)
- LOC18107663 (inositol oxygenase 2)
- LOC18107850 (L-arabinokinase)
- LOC7453966 (UDP-glucuronate 4-epimerase 3)
- LOC7454575 (UDP-arabinopyranose mutase 1)
- LOC7454735 (UDP-arabinopyranose mutase 1-like)
- LOC7455859 (UDP-arabinose 4-epimerase 1)
- LOC7457643 (uncharacterized LOC7457643)
- LOC7457932 (UDP-glucuronic acid decarboxylase 6)
- LOC7458154 (UDP-glucuronic acid decarboxylase 6)
- LOC7459227 (glutamine--fructose-6-phosphate aminotransferase [isomerizing] 1)
- LOC7460723 (UDP-glucose 6-dehydrogenase 5)
- LOC7461176 (UDP-glucose 6-dehydrogenase 4)
- LOC7461623 (UDP-glucuronate 4-epimerase 1)
- LOC7461967 (UDP-N-acetylglucosamine diphosphorylase 2)
- LOC7465535 (UDP-glucuronate 4-epimerase 5)
- LOC7465830 (bifunctional dTDP-4-dehydrorhamnose 3,5-epimerase/dTDP-4-dehydrorhamnose reductase)
- LOC7465846 (bifunctional UDP-glucose 4-epimerase and UDP-xylose 4-epimerase 1)
- LOC7466304 (uncharacterized LOC7466304)
- LOC7467083 (UDP-glucose 4-epimerase GEPI48)
- LOC7467583 (UDP-glucuronic acid decarboxylase 1)
- LOC7467648 (glucuronokinase 1)
- LOC7467856 (UDP-sugar pyrophosphorylase)
- LOC7467886 (UDP-glucose 6-dehydrogenase 4)
- LOC7468140 (probable UDP-arabinopyranose mutase 2)
- LOC7468330 (UDP-glucose 6-dehydrogenase 5)
- LOC7470917 (trifunctional UDP-glucose 4,6-dehydratase/UDP-4-keto-6-deoxy-D-glucose 3,5-epimerase/UDP-4-keto-L-rhamnose-reductase RHM1)
- LOC7471467 (inositol oxygenase 1)
- LOC7474871 (uncharacterized LOC7474871)
- LOC7478085 (bifunctional dTDP-4-dehydrorhamnose 3,5-epimerase/dTDP-4-dehydrorhamnose reductase)
- LOC7478613 (UDP-D-apiose/UDP-D-xylose synthase 2)
- LOC7478842 (UDP-glucuronic acid decarboxylase 2)
- LOC7479608 (probable UDP-arabinose 4-epimerase 3)
- LOC7480594 (UDP-arabinopyranose mutase 1)
- LOC7482182 (UDP-glucuronate 4-epimerase 2)
- LOC7483469 (uncharacterized LOC7483469)
- LOC7485151 (UDP-arabinose 4-epimerase 1)
- LOC7485271 (putative GDP-L-fucose synthase 2)
- LOC7485273 (UDP-glucuronate 4-epimerase 1)
- LOC7485481 (galacturonokinase)
- LOC7485717 (UDP-glucuronic acid decarboxylase 5)
- LOC7486785 (bifunctional fucokinase/fucose pyrophosphorylase)
- LOC7487278 (mannose-1-phosphate guanylyltransferase 1)
- LOC7487979 (mannose-1-phosphate guanylyltransferase 1)
- LOC7488896 (UDP-glucuronate 4-epimerase 3)
- LOC7489280 (nudix hydrolase 9)
- LOC7490373 (mannose-1-phosphate guanylyltransferase 1)
- LOC7490752 (UDP-arabinose 4-epimerase 1)
- LOC7491099 (probable UDP-arabinopyranose mutase 5)
- LOC7491302 (UDP-glucuronic acid decarboxylase 2)
- LOC7492260 (UDP-glucuronic acid decarboxylase 1)
- LOC7493369 (putative GDP-L-fucose synthase 2)
- LOC7495535 (GDP-mannose 4,6 dehydratase 1)
- LOC7495839 (UDP-glucuronate 4-epimerase 6)
- LOC7497784 (mannose-1-phosphate guanylyltransferase 1)
- LOC7497851 (UDP-glucose 4-epimerase 2)
- LOC7498218 (UDP-arabinopyranose mutase 3)
- Potri.018G138204

Starch (65):
- LOC112326438 (isoamylase 2, chloroplastic)
- LOC18095314 (phosphoglucan phosphatase LSF1, chloroplastic)
- LOC18096774 (beta-amylase 3, chloroplastic)
- LOC18096911 (beta-amylase 3, chloroplastic)
- LOC18097490 (uncharacterized LOC18097490)
- LOC18097611 (plastidic glucose transporter 4)
- LOC18099383 (protein PTST, chloroplastic)
- LOC18099475 (plastidic glucose transporter 4)
- LOC18100061 (1,4-alpha-glucan-branching enzyme 2-2, chloroplastic/amyloplastic)
- LOC18100145 (protein PTST homolog 3, chloroplastic)
- LOC18101334 (phosphoglucan phosphatase DSP4, amyloplastic)
- LOC18101689 (alpha-glucan water dikinase, chloroplastic)
- LOC18102348 (protein PTST homolog 2, chloroplastic)
- LOC18102525 (alpha-amylase 3, chloroplastic)
- LOC18104895 (pentatricopeptide repeat-containing protein At2g04860)
- LOC18106371 (inactive glucose-1-phosphate adenylyltransferase small subunit 2, chloroplastic)
- LOC18107014 (beta-amylase)
- LOC18109585 (alpha-amylase)
- LOC7453571 (phosphoglucan phosphatase LSF2, chloroplastic)
- LOC7454257 (inactive beta-amylase 9)
- LOC7455034 (granule-bound starch synthase 1, chloroplastic/amyloplastic)
- LOC7455379 (glucose-1-phosphate adenylyltransferase large subunit 1)
- LOC7456025 (glucose-1-phosphate adenylyltransferase small subunit 2, chloroplastic)
- LOC7456364 (glucose-1-phosphate adenylyltransferase large subunit 1)
- LOC7456959 (4-alpha-glucanotransferase, chloroplastic/amyloplastic)
- LOC7458898 (4-alpha-glucanotransferase DPE2)
- LOC7461813 (glucose-6-phosphate isomerase 1, chloroplastic)
- LOC7463047 (alpha-1,4 glucan phosphorylase L isozyme, chloroplastic/amyloplastic)
- LOC7463479 (phosphoglucan phosphatase DSP4, amyloplastic)
- LOC7464543 (starch synthase 1, chloroplastic/amyloplastic)
- LOC7465541 (probable starch synthase 4, chloroplastic/amyloplastic)
- LOC7465604 (inactive glucose-1-phosphate adenylyltransferase small subunit 2, chloroplastic)
- LOC7465619 (maltose excess protein 1, chloroplastic)
- LOC7467181 (isoamylase 3, chloroplastic)
- LOC7467891 (uncharacterized LOC7467891)
- LOC7468447 (pullulanase 1, chloroplastic)
- LOC7469078 (protein PTST homolog 2, chloroplastic)
- LOC7469083 (glucose-1-phosphate adenylyltransferase large subunit 3, chloroplastic/amyloplastic)
- LOC7470001 (glucose-1-phosphate adenylyltransferase large subunit 1)
- LOC7471600 (uncharacterized LOC7471600)
- LOC7472974 (MAR-binding filament-like protein 1-1)
- LOC7475438 (beta-amylase 1, chloroplastic)
- LOC7476777 (phosphoglucomutase, chloroplastic)
- LOC7477625 (glucose-1-phosphate adenylyltransferase large subunit, chloroplastic/amyloplastic)
- LOC7479050 (starch synthase 3, chloroplastic/amyloplastic)
- LOC7479637 (4-alpha-glucanotransferase DPE2)
- LOC7479731 (glucose-1-phosphate adenylyltransferase large subunit, chloroplastic/amyloplastic)
- LOC7481498 (alpha-glucan phosphorylase, H isozyme)
- LOC7481544 (alpha-1,4 glucan phosphorylase L-2 isozyme, chloroplastic/amyloplastic)
- LOC7482159 (phosphoglucomutase, chloroplastic)
- LOC7485483 (isoamylase 1, chloroplastic)
- LOC7487520 (1,4-alpha-glucan-branching enzyme 3, chloroplastic/amyloplastic)
- LOC7487835 (probable starch synthase 4, chloroplastic/amyloplastic)
- LOC7488583 (phosphoglucan, water dikinase, chloroplastic)
- LOC7490462 (isoamylase 1, chloroplastic)
- LOC7491408 (granule-bound starch synthase 1, chloroplastic/amyloplastic)
- LOC7492387 (alpha-glucan water dikinase, chloroplastic)
- LOC7494080 (beta-amylase 2, chloroplastic)
- LOC7494685 (uncharacterized LOC7494685)
- LOC7494695 (1,4-alpha-glucan-branching enzyme 1, chloroplastic/amyloplastic)
- LOC7494763 (beta-amylase 1, chloroplastic)
- LOC7495978 (granule-bound starch synthase 2, chloroplastic/amyloplastic)
- LOC7496305 (phosphoglucan, water dikinase, chloroplastic)
- LOC7496870 (uncharacterized LOC7496870)
- LOC7496889 (probable alpha-amylase 2)

Trehalose (17):
- LOC18093987 (probable trehalose-phosphate phosphatase F)
- LOC18095412 (alpha,alpha-trehalose-phosphate synthase [UDP-forming] 1)
- LOC7453982 (trehalose-phosphate phosphatase A)
- LOC7454402 (alpha,alpha-trehalose-phosphate synthase [UDP-forming] 1)
- LOC7463210 (probable trehalose-phosphate phosphatase J)
- LOC7465524 (probable trehalose-phosphate phosphatase F)
- LOC7467057 (trehalase)
- LOC7475609 (probable trehalose-phosphate phosphatase 4)
- LOC7476300 (alpha,alpha-trehalose-phosphate synthase [UDP-forming] 1)
- LOC7477093 (probable trehalose-phosphate phosphatase J)
- LOC7481813 (trehalose-phosphate phosphatase A)
- LOC7485471 (probable trehalase)
- LOC7490222 (probable trehalose-phosphate phosphatase J)
- LOC7493179 (probable trehalose-phosphate phosphatase 4)
- LOC7497503 (probable trehalase)
- LOC7497872 (trehalase)
- Potri.005G166700

Oligosaccharide (20):
LOC18096427 LOC18098167 LOC18098503 LOC18103547 LOC18106975 LOC7455409 LOC7457765 LOC7460481 LOC7465228 LOC7468122 LOC7468974 LOC7470076 LOC7471087 LOC7473221 LOC7473630 LOC7485462 LOC7486034 LOC7492393 LOC7495209 Potri.013G005900

Sorbitol (3):
- LOC7482148 (sorbitol dehydrogenase)
- LOC7481618 (L-idonate 5-dehydrogenase)
- LOC7494293 (NADP-dependent D-sorbitol-6-phosphate dehydrogenase)

Mannose (11):
LOC18094216 LOC18094217 LOC18096924 LOC18099486 LOC18105027 LOC7456827 LOC7468417 LOC7479881 LOC7488408 LOC7494293 Potri.002G135000

Galactose (2):
- LOC7485841 (galactokinase)
- LOC7485886 (galactokinase)

Ribose (1):
- LOC7462306 (ribokinase)

Oxidative pentose phosphate pathway (30):
LOC7464318, Potri.015G008401, Potri.012G020100, LOC7485943, LOC7453964, LOC7498216, LOC7482872, LOC7463443, LOC18107450, LOC7472990, LOC7496559, LOC7485877, LOC7475541, LOC18105204, LOC112327520, LOC7487664, LOC7467683, LOC7464519, LOC7469325, LOC112323211, LOC7465226, LOC7482798, LOC7496524, LOC18098956, LOC7482826,
LOC7475156, LOC7458220, LOC7496644, LOC7472723, LOC7468394

MapMan bin: Carbohydrate metabolism
Identifier: 3
Child terms with annotated genes: Carbohydrate metabolism > sucrose metabolism (74); Carbohydrate metabolism > gluconeogenesis (6); Carbohydrate metabolism > fermentation (19); Carbohydrate metabolism > plastidial glycolysis (23); Carbohydrate metabolism > nucleotide sugar biosynthesis (70); Carbohydrate metabolism > starch metabolism (65); Carbohydrate metabolism > trehalose metabolism (17); Carbohydrate metabolism > oligosaccharide metabolism (20); Carbohydrate metabolism > sorbitol metabolism (3); Carbohydrate metabolism > mannose metabolism (11); Carbohydrate metabolism > galactose metabolism (2); Carbohydrate metabolism > ribose metabolism (1); Carbohydrate metabolism > oxidative pentose phosphate pathway (30)
